Organism: Zea mays
Source: MapMan bin assignment (MapMan store resource 537)

Genes assigned to this bin (1):
- LOC103635101 (protein ABC transporter 1, mitochondrial)

MapMan bin: Coenzyme metabolism > prenylquinone biosynthesis > ubiquinone biosynthesis > accessory protein activities > ABC1-type kinase (COQ8)
Identifier: 7.8.3.5.2
Parent bin: Coenzyme metabolism > prenylquinone biosynthesis > ubiquinone biosynthesis > accessory protein activities
